Organism: Homo sapiens
Modification: phosphorylation
Evidence: text mining, prediction, high-throughput screens or automatic expansion of pathway diagrams; not curated as such by hand; the effect may be indirect

Proteins and sites reported downstream:
1. UPF2: Ser1046 [REACH; PMID 24271394]

Upstream protein: SMG1
Protein name: Serine/threonine-protein kinase SMG1